Target: Eif1
Organism: Mus musculus (translated from human by orthology)
Identifier: P48024
Protein name: Eukaryotic translation initiation factor 1

Regulation collected from pathway and interaction resources:
1. Binding partners, no direction known: Eif3c [DIP, HINT; PMID 23623729, 32680882, 32883864, 33289941, 35489072, 37802027]; Olfm2 [HPRD, SPIKE; PMID 16169070, 17145710]